Organism: Nesidiocoris tenuis. Proteins placed by automatic annotation (unreviewed entries).

Sub-pathway: L-methionine from S-methyl-5-thio-alpha-D-ribose 1-phosphate
Step 2 of 6: methylthioribulose 1-phosphate dehydratase (EC 4.2.1.109). Genes: NTEN_LOCUS21625 (A0A6H5HLW6)
  5-(methylsulfanyl)-D-ribulose 1-phosphate = 5-methylsulfanyl-2,3-dioxopentyl phosphate + H2O [RHEA:15549]

Pathway: L-methionine biosynthesis via salvage pathway (amino-acid biosynthesis) in Nesidiocoris tenuis.
